H2AX: predicted functional interactions
Reactome functional interaction network. Organism: Homo sapiens.

- H2AX has a predicted functional interaction (classifier score) with ARID4A (0.89), ARID4B (0.89), ASF1B (0.94), CCNB1 (0.92), CDCA5 (0.90), CDK9 (0.89), CENPA (0.89), CHAF1A (0.94), CHAF1B (0.90), CHEK1 (0.93), CSNK2A1 (0.89), CSNK2A3 (0.89), DMAP1 (0.89), H1-2 (0.92), H1-6 (0.92), H2AB1 (0.88), H2AB2 (0.88), H2AC11 (0.96), H2AC12 (0.90), H2AC14 (0.90), H2AC20 (0.94), H2AC21 (0.94), H2AC4 (0.96), H2AC7 (0.90), H2AJ (0.90), H2AZ1 (0.97), H2AZ2 (0.90), H2BC11 (0.95), H2BC14 (0.95), H2BC17 (0.95), H2BC21 (0.95), H2BC3 (0.95), H2BC4 (0.95), H2BC9 (0.95), H3C1 (0.90), H3C15 (0.95), HAT1 (0.95), HLTF (0.89), HUWE1 (0.89), KIFC1 (0.88), LMNA (0.92), MACROH2A1 (0.96), MACROH2A2 (0.88), MCM2 (0.95), MCM7 (0.95), MSH2 (0.92), MSH6 (0.90), NAP1L1 (0.95), NPM1 (0.91), PAK1 (0.90), PARP1 (0.95), PKMYT1 (0.92), PLK1 (0.89), PRDX4 (0.89), PRKDC (0.93), RAD17 (0.90), RECQL4 (0.94), RFC4 (0.89), RPS3 (0.89), RUVBL1 (0.90), RUVBL2 (0.94), SIN3A (0.89), SMARCA1 (0.89), SMARCA2 (0.89), SMARCA4 (0.90), SSRP1 (0.94), SUPT16H (0.94), TIMELESS (0.95), TONSL (0.89), TRAIP (0.94), UHRF1 (0.93), VCP (0.90).